# Pentose phosphate pathway - Ureaplasma urealyticum
KEGG pathway uue00030
Organism: Ureaplasma urealyticum (Prokaryotes > Bacteria > Mycoplasmatota > Ureaplasma)
Projected from a reference pathway through KEGG orthologs, so not all of it need apply to this organism.
Class: Metabolism > Carbohydrate metabolism

[Pentose phosphate pathway, non-oxidative phase, fructose-6P => ribose-5P (module M00007, partly present)]
1) D-Fructose 6-phosphate + D-Glyceraldehyde 3-phosphate <=> D-Erythrose 4-phosphate + D-Xylulose 5-phosphate (R01067, EC 2.2.1.1). Catalysed by transketolase: tkt (UUR10_0690).
2) D-Erythrose 4-phosphate + D-Fructose 6-phosphate <=> Sedoheptulose 7-phosphate + D-Glyceraldehyde 3-phosphate. Reaction R08575. No gene is listed for this step.
3) Sedoheptulose 7-phosphate + D-Glyceraldehyde 3-phosphate <=> D-Ribose 5-phosphate + D-Xylulose 5-phosphate (R01641, EC 2.2.1.1). Catalysed by transketolase: tkt.
4) D-Xylulose 5-phosphate <=> D-Ribulose 5-phosphate. D-Ribulose 5-phosphate <=> D-Xylulose 5-phosphate (R01529, EC 5.1.3.1). Catalysed by ribulose-phosphate 3-epimerase: UUR10_0491.
5) D-Ribulose 5-phosphate <=> D-Ribose 5-phosphate. D-Ribose 5-phosphate <=> D-Ribulose 5-phosphate (R01056, EC 5.3.1.6). Catalysed by ribose 5-phosphate isomerase B: UUR10_0006.

[Formaldehyde assimilation, ribulose monophosphate pathway (module M00345, partly present)]
1) D-Ribulose 5-phosphate + Formaldehyde <=> D-arabino-Hex-3-ulose 6-phosphate. Reaction R05338. No gene is listed for this step.
2) D-arabino-Hex-3-ulose 6-phosphate <=> D-Fructose 6-phosphate. Reaction R05339. No gene is listed for this step.
3) D-Fructose 6-phosphate => D-Fructose 1,6-bisphosphate. ATP + D-Fructose 6-phosphate <=> ADP + D-Fructose 1,6-bisphosphate (R00756, EC 2.7.1.11). Catalysed by 6-phosphofructokinase 1: UUR10_0176.
4) D-Fructose 1,6-bisphosphate <=> D-Glyceraldehyde 3-phosphate. D-Fructose 1,6-bisphosphate <=> Glycerone phosphate + D-Glyceraldehyde 3-phosphate (R01068, EC 4.1.2.13). Catalysed by fructose-bisphosphate aldolase, class II: fba (UUR10_0701).

[Further reactions]
D-Ribose 5-phosphate <=> 5-Phospho-alpha-D-ribose 1-diphosphate. ATP + D-Ribose 5-phosphate <=> AMP + 5-Phospho-alpha-D-ribose 1-diphosphate (R01049, EC 2.7.6.1). Catalysed by ribose-phosphate pyrophosphokinase: prs (UUR10_0183).
D-Glyceraldehyde 3-phosphate => 3-Phospho-D-glycerate. D-Glyceraldehyde 3-phosphate + NADP+ + H2O <=> 3-Phospho-D-glycerate + NADPH + H+ (R01058, EC 1.2.1.9). Catalysed by glyceraldehyde-3-phosphate dehydrogenase (NADP+): UUR10_0371.
2-Deoxy-D-ribose 5-phosphate <=> D-Glyceraldehyde 3-phosphate. 2-Deoxy-D-ribose 5-phosphate <=> D-Glyceraldehyde 3-phosphate + Acetaldehyde (R01066, EC 4.1.2.4). Catalysed by deoxyribose-phosphate aldolase: deoC (UUR10_0689).

[Modules complete in this genome]
PRPP biosynthesis, ribose-5P => PRPP (M00005)
